# Acarbose and validamycin biosynthesis - Nocardia wallacei
KEGG pathway nwl00525
Organism: Nocardia wallacei (Prokaryotes > Bacteria > Actinomycetota > Nocardia)
Genes are placed on KEGG's reference pathway by orthology. The organism may not use every step.
Class: Metabolism > Biosynthesis of other secondary metabolites

Reactions:
D-Glucose 1-phosphate => dTDP-glucose. dTTP + D-Glucose 1-phosphate <=> Diphosphate + dTDP-glucose (R02328, EC 2.7.7.24). Catalysed by glucose-1-phosphate thymidylyltransferase: NWFMUON74_01470, rfbA (NWFMUON74_26040).
dTDP-glucose => dTDP-4-oxo-6-deoxy-D-glucose. dTDP-glucose <=> dTDP-4-oxo-6-deoxy-D-glucose + H2O (R06513, EC 4.2.1.46). Catalysed by dTDP-glucose 4,6-dehydratase: NWFMUON74_01500, rfbB (NWFMUON74_43730).

Compounds on the reference map, across all species:
D-Glucose 1-phosphate; dTDP-glucose; dTDP-4-amino-4,6-dideoxy-D-glucose; Acarbose; dTDP-4-oxo-6-deoxy-D-glucose; Validamycin A; 2-epi-5-epi-Valiolone; 2-epi-5-epi-Valiolone 7-phosphate; 5-epi-Valiolone 7-phosphate; 5-epi-Valiolone; 2-Keto-5-epi-valiolone; Valienone; Valienone 7-phosphate; Salbostatin; Cetoniacytone A; Validoxylamine A; alpha-D-Sedoheptulopyranose 7-phosphate; Acarbose 7IV-phosphate; 5-epi-Valiolol 7-phosphate; 1-epi-Valienol 7-phosphate; 1,7-Diphospho-1-epi-valienol; NDP-1-epi-valienol 7-phosphate; dTDP-acarviose-7-phosphate; 1-epi-Valienol 1-phosphate; NDP-1-epi-valienol; Salbostatin 6'-phosphate; Validamine 7-phosphate; Validone 7-phosphate; Validoxylamine A 7'-phosphate; 2-Amino-5-epi-valiolone; 2-Aminovalienone; Cetoniacytone B; Validamycin B; Valienol 1-phosphate; GDP-valienol; Valienol 7-phosphate

Related pathways:
Pentose phosphate pathway; Amino sugar and nucleotide sugar metabolism
